Folate biosynthesis in Winogradskyella sp. PG-2
Subsystem of KBase model GCF_000828715.1, a genome-scale metabolic model of Winogradskyella sp. PG-2. It holds 16 reactions and 15 genes.
The model file names no subsystems; reactions are grouped by the subsystem or pathway that their identifiers have in BiGG, VMH, KEGG or MetaCyc, so a group may be only a fragment of its pathway.

1. 5,6,7,8-tetrahydrobiopterin:NAD+ oxidoreductase (rxn01313_c0), EC 1.5.1.34, 1.6.99.7
   NADH + H+ + Dihydrobiopterin <=> NAD + Tetrahydrobiopterin  (cytosol)
   Genes: WPG_RS13595 and WPG_RS10550 and WPG_RS13330
   KEGG R01793

2. 5,6,7,8-tetrahydrobiopterin:NADP+ oxidoreductase (rxn01314_c0), EC 1.5.1.34
   NADPH + H+ + Dihydrobiopterin <=> NADP + Tetrahydrobiopterin  (cytosol)
   Genes: WPG_RS13595 and WPG_RS10550 and WPG_RS13330
   KEGG R01794

3. chorismate:L-glutamine aminotransferase (rxn01257_c0), EC 2.6.1.85
   L-Glutamine + Chorismate <=> L-Glutamate + ADC  (cytosol)
   Genes: WPG_RS11075 or WPG_RS11075 or WPG_RS16605
   KEGG R01716

4. 7,8-dihydropteroate:L-glutamate ligase (ADP-forming) (rxn01603_c0), EC 6.3.2.12, 6.3.2.17
   ATP + L-Glutamate + Dihydropteroate => ADP + Phosphate + H+ + Dihydrofolate  (cytosol)
   Genes: WPG_RS03050
   KEGG R02237

5. Tetrahydrofolate:L-glutamate gamma-ligase (ADP-forming) (rxn00689_c0), EC 6.3.2.17
   ATP + L-Glutamate + Tetrahydrofolate => ADP + Phosphate + H+ + THF-L-glutamate  (cytosol)
   Genes: WPG_RS03050
   KEGG R00942

6. 4-amino-4-deoxychorismate pyruvate-lyase (rxn03841_c0), EC 4.1.3.38
   ADC => Pyruvate + H+ + ABEE  (cytosol)
   Genes: WPG_RS13010
   KEGG R05553

7. 2-amino-4-hydroxy-6-hydroxymethyl-7,8-dihydropteridine-diphosphate:4-aminobenzoate 2-amino-4-hydroxydihydropteridine-6-methenyltransferase (rxn02201_c0), EC 2.5.1.15
   ABEE + 2-Amino-4-hydroxy-6-hydroxymethyl-7-8-dihydropteridinediphosphate => PPi + H+ + Dihydropteroate  (cytosol)
   Genes: WPG_RS02060
   KEGG R03067

8. 2-amino-4-hydroxy-6-hydroxymethyl-7,8-dihydropteridine:4-aminobenzoate 2-amino-4-hydroxydihydropteridine-6-methenyltransferase (rxn02200_c0), EC 2.5.1.15
   ABEE + 6-hydroxymethyl dihydropterin <=> H2O + Dihydropteroate  (cytosol)
   Genes: WPG_RS02060
   KEGG R03066

9. GTP 8,9-hydrolase (rxn00302_c0), EC 3.5.4.16
   H2O + GTP => Formamidopyrimidine nucleoside triphosphate  (cytosol)
   Genes: WPG_RS02145 and WPG_RS13110
   KEGG R00428

10. formamidopyrimidine nucleoside triphosphate amidohydrolase (rxn03419_c0), EC 3.5.4.16
   H2O + Formamidopyrimidine nucleoside triphosphate <=> Formate + H+ + 2,5-Diaminopyrimidine nucleoside triphosphate  (cytosol)
   Genes: WPG_RS02145 and WPG_RS13110
   KEGG R05046

11. 2,5-Diaminopyrimidine nucleoside triphosphate mutase (rxn03421_c0), EC 3.5.4.16
   2,5-Diaminopyrimidine nucleoside triphosphate <=> 2,5-Diamino-6-(5'-triphosphoryl-3',4'-trihydroxy-2'-oxopentyl)- amino-4-oxopyrimidine  (cytosol)
   Genes: WPG_RS02145 and WPG_RS13110
   KEGG R05048

12. 2-Amino-4-hydroxy-6-(erythro-1,2,3-trihydroxypropyl) dihydropteridine triphosphate hydrolase (rxn03174_c0), EC 3.5.4.16
   2,5-Diamino-6-(5'-triphosphoryl-3',4'-trihydroxy-2'-oxopentyl)- amino-4-oxopyrimidine => H2O + 7,8-Dihydroneopterin 3'-triphosphate  (cytosol)
   Genes: WPG_RS02145 and WPG_RS13110
   KEGG R04639

13. 2-amino-4-hydroxy-6-(erythro-1,2,3-trihydroxypropyl) dihydropteridine triphosphate lyase (rxn02986_c0), EC 4.2.3.12
   7,8-Dihydroneopterin 3'-triphosphate <=> Triphosphate + 6-Pyruvoyltetrahydropterin  (cytosol)
   Genes: WPG_RS11995
   KEGG R04286

14. 2-Amino-4-hydroxy-6-(erythro-1,2,3-trihydroxypropyl) dihydropteridine triphosphate phosphohydrolase (alkaline optimum) (rxn03167_c0), EC 3.1.3.1
   3 H2O + 7,8-Dihydroneopterin 3'-triphosphate => 3 Phosphate + 3 H+ + Dihydroneopterin  (cytosol)
   Genes: WPG_RS17585 and WPG_RS02930
   KEGG R04620

15. 2-amino-4-hydroxy-6-(D-erythro-1,2,3-trihydroxypropyl)-7,8-dihydropteridine glycolaldehyde-lyase (rxn02504_c0), EC 4.1.2.25
   Dihydroneopterin <=> Glycolaldehyde + 6-hydroxymethyl dihydropterin  (cytosol)
   Genes: WPG_RS06350
   KEGG R03504

16. ATP:2-amino-4-hydroxy-6-hydroxymethyl-7,8-dihydropteridine 6'-pyrophosphotransferase (rxn02503_c0), EC 2.7.6.3
   ATP + 6-hydroxymethyl dihydropterin <=> AMP + H+ + 2-Amino-4-hydroxy-6-hydroxymethyl-7-8-dihydropteridinediphosphate  (cytosol)
   Genes: WPG_RS04100
   KEGG R03503

Genes: WPG_RS02060, WPG_RS06350, WPG_RS02145, WPG_RS13110, WPG_RS04100, WPG_RS11995, WPG_RS17585, WPG_RS02930, WPG_RS13595, WPG_RS10550, WPG_RS13330, WPG_RS13010, WPG_RS11075, WPG_RS16605, WPG_RS03050